A KEGG organism pathway
Organism: Terriglobus saanensis (Prokaryotes > Bacteria > Acidobacteriota > Terriglobus)
Derived from the reference map by orthology, which does not show that the pathway is active here.

Reaction sequence 1
(1) beta-D-Glucose 6-phosphate => D-Glucono-1,5-lactone 6-phosphate. beta-D-Glucose 6-phosphate + NADP+ <=> D-Glucono-1,5-lactone 6-phosphate + NADPH + H+ (R02736, EC 1.1.1.363, 1.1.1.49). Catalysed by glucose-6-phosphate 1-dehydrogenase: AciPR4_0515, AciPR4_1749. Alternatively: beta-D-Glucose 6-phosphate + NAD+ <=> D-Glucono-1,5-lactone 6-phosphate + NADH + H+ (R10907, EC 1.1.1.363). Catalysed by glucose-6-phosphate 1-dehydrogenase: AciPR4_0515, AciPR4_1749.
(2) D-Glucono-1,5-lactone 6-phosphate => 6-Phospho-D-gluconate. D-Glucono-1,5-lactone 6-phosphate + H2O <=> 6-Phospho-D-gluconate (R02035, EC 3.1.1.31). Catalysed by 6-phosphogluconolactonase: AciPR4_0516; 6-phosphogluconolactonase: AciPR4_0728, AciPR4_1703, AciPR4_1705.
(3) 6-Phospho-D-gluconate => D-Ribulose 5-phosphate. 6-Phospho-D-gluconate + NADP+ <=> D-Ribulose 5-phosphate + CO2 + NADPH + H+ (R01528, EC 1.1.1.44). Catalysed by 6-phosphogluconate dehydrogenase: AciPR4_0514, AciPR4_0849. Alternatively: 6-Phospho-D-gluconate + NAD+ <=> D-Ribulose 5-phosphate + CO2 + NADH + H+ (R10221, EC 1.1.1.343). Catalysed by 6-phosphogluconate dehydrogenase: AciPR4_0514, AciPR4_0849.
(4) D-Ribulose 5-phosphate <=> D-Xylulose 5-phosphate (R01529, EC 5.1.3.1). Catalysed by ribulose-phosphate 3-epimerase: AciPR4_0530.
(5) From the product of step 3: D-Ribulose 5-phosphate <=> D-Ribose 5-phosphate. D-Ribose 5-phosphate <=> D-Ribulose 5-phosphate (R01056, EC 5.3.1.6). Catalysed by ribose 5-phosphate isomerase A: AciPR4_1073; ribose 5-phosphate isomerase B: AciPR4_0511.
(6) D-Ribose 5-phosphate + D-Xylulose 5-phosphate <=> Sedoheptulose 7-phosphate + D-Glyceraldehyde 3-phosphate. Sedoheptulose 7-phosphate + D-Glyceraldehyde 3-phosphate <=> D-Ribose 5-phosphate + D-Xylulose 5-phosphate (R01641, EC 2.2.1.1). Catalysed by transketolase: AciPR4_0509.
(7) Sedoheptulose 7-phosphate + D-Glyceraldehyde 3-phosphate <=> D-Erythrose 4-phosphate + D-Fructose 6-phosphate (R08575, EC 2.2.1.2). Catalysed by transaldolase: AciPR4_0147.
(8) D-Erythrose 4-phosphate + D-Xylulose 5-phosphate <=> D-Fructose 6-phosphate + D-Glyceraldehyde 3-phosphate. D-Fructose 6-phosphate + D-Glyceraldehyde 3-phosphate <=> D-Erythrose 4-phosphate + D-Xylulose 5-phosphate (R01067, EC 2.2.1.1). Catalysed by transketolase: AciPR4_0509.
(9) D-Fructose 6-phosphate <=> alpha-D-Glucose 6-phosphate. alpha-D-Glucose 6-phosphate <=> D-Fructose 6-phosphate (R13199, EC 5.3.1.9). Catalysed by glucose-6-phosphate isomerase: AciPR4_1748.
(10) alpha-D-Glucose 6-phosphate <=> beta-D-Glucose 6-phosphate (R02739, EC 5.3.1.9). Catalysed by glucose-6-phosphate isomerase: AciPR4_1748.

Further reactions
* 2-Dehydro-3-deoxy-6-phospho-D-gluconate <=> D-Glyceraldehyde 3-phosphate + Pyruvate (R05605, EC 4.1.2.14). Catalysed by 2-dehydro-3-deoxyphosphogluconate aldolase / (4S)-4-hydroxy-2-oxoglutarate aldolase: AciPR4_1696.
* D-Ribose 5-phosphate <=> 5-Phospho-alpha-D-ribose 1-diphosphate. ATP + D-Ribose 5-phosphate <=> AMP + 5-Phospho-alpha-D-ribose 1-diphosphate (R01049, EC 2.7.6.1). Catalysed by ribose-phosphate pyrophosphokinase: AciPR4_3947.
* 2-Dehydro-3-deoxy-D-gluconate => 2-Dehydro-3-deoxy-6-phospho-D-gluconate. ATP + 2-Dehydro-3-deoxy-D-gluconate <=> ADP + 2-Dehydro-3-deoxy-6-phospho-D-gluconate (R01541, EC 2.7.1.45). Catalysed by 2-dehydro-3-deoxygluconokinase: AciPR4_1695.
* D-Xylulose 5-phosphate => D-Glyceraldehyde 3-phosphate. D-Xylulose 5-phosphate + Orthophosphate <=> Acetyl phosphate + D-Glyceraldehyde 3-phosphate + H2O (R01621, EC 4.1.2.9). Catalysed by xylulose-5-phosphate/fructose-6-phosphate phosphoketolase: AciPR4_0487.
* D-Fructose 1,6-bisphosphate => D-Fructose 6-phosphate. D-Fructose 1,6-bisphosphate + H2O <=> D-Fructose 6-phosphate + Orthophosphate (R00762, EC 3.1.3.11). Catalysed by fructose-1,6-bisphosphatase I: AciPR4_0559.
* alpha-D-Glucose 6-phosphate <=> beta-D-Fructose 6-phosphate (R02740, EC 5.3.1.9). Catalysed by glucose-6-phosphate isomerase: AciPR4_1748.
* D-Gluconic acid => 6-Phospho-D-gluconate. ATP + D-Gluconic acid <=> ADP + 6-Phospho-D-gluconate (R01737, EC 2.7.1.12). Catalysed by gluconokinase: AciPR4_1686.
* D-Glycerate => 2-Phospho-D-glycerate. D-Glycerate + ATP <=> 2-Phospho-D-glycerate + ADP (R08572, EC 2.7.1.165). Catalysed by glycerate 2-kinase: AciPR4_1527.
* D-Ribose <=> D-Ribose 5-phosphate. ATP + D-Ribose <=> ADP + D-Ribose 5-phosphate (R01051, EC 2.7.1.15). Catalysed by ribokinase: AciPR4_2255.
* alpha-D-Ribose 1-phosphate <=> D-Ribose 5-phosphate (R01057, EC 5.4.2.2). Catalysed by phosphoglucomutase: AciPR4_0641.
* beta-D-Glucose <=> D-Glucono-1,5-lactone. beta-D-Glucose + NAD+ <=> D-Glucono-1,5-lactone + NADH + H+ (R01520, EC 1.1.1.47). Catalysed by glucose 1-dehydrogenase: AciPR4_1785.
* beta-D-Glucose <=> D-Glucono-1,5-lactone. beta-D-Glucose + NADP+ <=> D-Glucono-1,5-lactone + NADPH + H+ (R01521, EC 1.1.1.47). Catalysed by glucose 1-dehydrogenase: AciPR4_1785.
* 2-Deoxy-D-ribose 5-phosphate <=> D-Glyceraldehyde 3-phosphate. 2-Deoxy-D-ribose 5-phosphate <=> D-Glyceraldehyde 3-phosphate + Acetaldehyde (R01066, EC 4.1.2.4). Catalysed by deoxyribose-phosphate aldolase: AciPR4_1879.
* Deoxyribose <=> 2-Deoxy-D-ribose 5-phosphate. 2-Deoxy-D-ribose 5-phosphate + ADP <=> Deoxyribose + ATP (R02750, EC 2.7.1.15). Catalysed by ribokinase: AciPR4_2255.
* D-Glucose => D-Glucono-1,5-lactone. D-Glucose + Ubiquinone <=> D-Glucono-1,5-lactone + Ubiquinol (R06620, EC 1.1.5.2). Catalysed by quinoprotein glucose dehydrogenase: AciPR4_4246.

This pathway is Pentose phosphate pathway - Terriglobus saanensis.
KEGG pathway tsa00030
Class: Metabolism > Carbohydrate metabolism

Modules complete in this genome
* Pentose phosphate pathway (Pentose phosphate cycle) (M00004)
* PRPP biosynthesis, ribose-5P => PRPP (M00005)
* Pentose phosphate pathway, oxidative phase, glucose-6P => ribulose-5P (M00006)
* Pentose phosphate pathway, non-oxidative phase, fructose-6P => ribose-5P (M00007)
